Glycerolipid metabolism in Orycteropus afer afer

Class: Lipid metabolism. Proteins placed by automatic annotation (unreviewed entries).

Member: diacylglycerol kinase (ATP) (EC 2.7.1.107). Genes: DGKD (A0A8B7A1V2)
  a 1,2-diacyl-sn-glycerol + ATP = a 1,2-diacyl-sn-glycero-3-phosphate + ADP + H(+) [RHEA:10272]
  1,2-di-(9Z-octadecenoyl)-sn-glycerol + ATP = 1,2-di-(9Z-octadecenoyl)-sn-glycero-3-phosphate + ADP + H(+) [RHEA:40327]
Member: diacylglycerol kinase (ATP) (EC 2.7.1.107). Genes: DGKB (A0A8B7A8W4)
  a 1,2-diacyl-sn-glycerol + ATP = a 1,2-diacyl-sn-glycero-3-phosphate + ADP + H(+) [RHEA:10272]
  1,2-di-(9Z-octadecenoyl)-sn-glycerol + ATP = 1,2-di-(9Z-octadecenoyl)-sn-glycero-3-phosphate + ADP + H(+) [RHEA:40327]
  1-octadecanoyl-2-(5Z,8Z,11Z,14Z-eicosatetraenoyl)-sn-glycerol + ATP = 1-octadecanoyl-2-(5Z,8Z,11Z,14Z-eicosatetraenoyl)-sn-glycero-3-phosphate + ADP + H(+) [RHEA:40323]
  1,2-didecanoyl-sn-glycerol + ATP = 1,2-didecanoyl-sn-glycero-3-phosphate + ADP + H(+) [RHEA:43428]
  1-octadecanoyl-2-(9Z,12Z)-octadecadienoyl-sn-glycerol + ATP = 1-octadecanoyl-2-(9Z,12Z-octadecadienoyl)-sn-glycero-3-phosphate + ADP + H(+) [RHEA:40339]
Member: diacylglycerol kinase (ATP) (EC 2.7.1.107). Genes: DGKE (A0A8B7ANW6)
  a 1,2-diacyl-sn-glycerol + ATP = a 1,2-diacyl-sn-glycero-3-phosphate + ADP + H(+) [RHEA:10272]
  1,2-di-(9Z-octadecenoyl)-sn-glycerol + ATP = 1,2-di-(9Z-octadecenoyl)-sn-glycero-3-phosphate + ADP + H(+) [RHEA:40327]
  1-octadecanoyl-2-(9Z,12Z)-octadecadienoyl-sn-glycerol + ATP = 1-octadecanoyl-2-(9Z,12Z-octadecadienoyl)-sn-glycero-3-phosphate + ADP + H(+) [RHEA:40339]
  1,2-di-(5Z,8Z,11Z,14Z)-eicosatetraenoyl-sn-glycerol + ATP = 1,2-di-(5Z,8Z,11Z,14Z)-eicosatetraenoyl-sn-glycero-3-phosphate + ADP + H(+) [RHEA:40351]
  1-hexadecanoyl-2-(5Z,8Z,11Z,14Z-eicosatetraenoyl)-sn-glycerol + ATP = 1-hexadecanoyl-2-(5Z,8Z,11Z,14Z-eicosatetraenoyl)-sn-glycero-3-phosphate + ADP + H(+) [RHEA:40335]
  1-eicosanoyl-2-(5Z,8Z,11Z,14Z)-eicosatetraenoyl-sn-glycerol + ATP = 1-eicosanoyl-2-(5Z,8Z,11Z,14Z)-eicosatetraenoyl-sn-glycero-3-phosphate + ADP + H(+) [RHEA:40331]
  1,2-di-(9Z,12Z-octadecadienoyl)-sn-glycerol + ATP = 1,2-di-(9Z,12Z-octadecadienoyl)-sn-glycero-3-phosphate + ADP + H(+) [RHEA:40355]
Member: diacylglycerol O-acyltransferase (EC 2.3.1.20); retinol O-fatty-acyltransferase (EC 2.3.1.76). Genes: DGAT1 (A0A8B7B3H3)
  2,3-di-(9Z)-octadecenoyl-sn-glycerol + (9Z)-octadecenoyl-CoA = 1,2,3-tri-(9Z-octadecenoyl)-glycerol + CoA [RHEA:38439]
  1,3-di-(9Z-octadecenoyl)-glycerol + (9Z)-octadecenoyl-CoA = 1,2,3-tri-(9Z-octadecenoyl)-glycerol + CoA [RHEA:38435]
  hexadecane-1,2-diol + hexadecanoyl-CoA = 2-hydroxyhexadecyl hexadecanoate + CoA [RHEA:38171]
  all-trans-retinol + hexadecanoyl-CoA = all-trans-retinyl hexadecanoate + CoA [RHEA:38175]
  2-(9Z-octadecenoyl)-glycerol + (9Z)-octadecenoyl-CoA = 1,2-di-(9Z-octadecenoyl)-sn-glycerol + CoA [RHEA:37911]
  1-(9Z-octadecenoyl)-glycerol + (9Z)-octadecenoyl-CoA = 1,2-di-(9Z-octadecenoyl)-glycerol + CoA [RHEA:37915]
  an acyl-CoA + a 1,2-diacyl-sn-glycerol = a triacyl-sn-glycerol + CoA [RHEA:10868]
  1-O-(9Z-octadecyl)-3-(9Z-octadecenoyl)-glycerol + (9Z)-octadecenoyl-CoA = 1-O-(9Z-octadecenyl)-2,3-di-(9Z-octadecenoyl)glycerol + CoA [RHEA:55344]
  1,2-di-(9Z-octadecenoyl)-sn-glycerol + (9Z)-octadecenoyl-CoA = 1,2,3-tri-(9Z-octadecenoyl)-glycerol + CoA [RHEA:38219]
  1,2-di-(9Z-octadecenoyl)-sn-glycerol + hexadecanoyl-CoA = 1,2-di-(9Z)-octadecenoyl-3-hexadecanoyl-sn-glycerol + CoA [RHEA:38163]
  1-O-(9Z-octadecenyl)-glycerol + (9Z)-octadecenoyl-CoA = 1-O-(9Z-octadecyl)-3-(9Z-octadecenoyl)-glycerol + CoA [RHEA:55340]
  hexadecane-1,2-diol + 2 hexadecanoyl-CoA = 1,2-O,O-dihexadecanoyl-1,2-hexadecanediol + 2 CoA [RHEA:38211]
  13-cis-retinol + hexadecanoyl-CoA = 13-cis-retinyl hexadecanoate + CoA [RHEA:55296]
  1-octadecanoyl-2-(5Z,8Z,11Z,14Z-eicosatetraenoyl)-sn-glycerol + (9Z)-octadecenoyl-CoA = 1-octadecanoyl-2-(5Z,8Z,11Z,14Z)-eicosatetraenoyl-3-(9Z)-octadecenoyl-sn-glycerol + CoA [RHEA:38307]
  all-trans-retinol + an acyl-CoA = an all-trans-retinyl ester + CoA [RHEA:11488]
  2-(9Z-octadecenoyl)-glycerol + hexadecanoyl-CoA = 1-hexadecanoyl-2-(9Z-octadecenoyl)-sn-glycerol + CoA [RHEA:38071]
  hexadecan-1-ol + hexadecanoyl-CoA = hexadecyl hexadecanoate + CoA [RHEA:38167]
  1,2-di-(9Z-octadecenoyl)-glycerol + (9Z)-octadecenoate + H(+) = 1,2,3-tri-(9Z-octadecenoyl)-glycerol + H2O [RHEA:38379]
Member: diacylglycerol kinase (ATP) (EC 2.7.1.107). Genes: DGKH (A0A8B7AFV8)
  1,2-di-(9Z-octadecenoyl)-sn-glycerol + ATP = 1,2-di-(9Z-octadecenoyl)-sn-glycero-3-phosphate + ADP + H(+) [RHEA:40327]
  a 1,2-diacyl-sn-glycerol + ATP = a 1,2-diacyl-sn-glycero-3-phosphate + ADP + H(+) [RHEA:10272]
Member: diacylglycerol kinase (ATP) (EC 2.7.1.107); ceramide kinase (EC 2.7.1.138); acylglycerol kinase (EC 2.7.1.94). Genes: AGK (A0A8B7ATU5)
  1,2-di-(9Z-octadecenoyl)-sn-glycerol + ATP = 1,2-di-(9Z-octadecenoyl)-sn-glycero-3-phosphate + ADP + H(+) [RHEA:40327]
  a 1,2-diacyl-sn-glycerol + ATP = a 1,2-diacyl-sn-glycero-3-phosphate + ADP + H(+) [RHEA:10272]
  a 1-acyl-sn-glycerol + ATP = a 1-acyl-sn-glycero-3-phosphate + ADP + H(+) [RHEA:33747]
  1-(5Z,8Z,11Z,14Z-eicosatetraenoyl)-sn-glycerol + ATP = 1-(5Z,8Z,11Z,14Z-eicosatetraenoyl)-sn-glycero-3-phosphate + ADP + H(+) [RHEA:43328]
  1-(9Z-octadecenoyl)-sn-glycerol + ATP = 1-(9Z-octadecenoyl)-sn-glycero-3-phosphate + ADP + H(+) [RHEA:41079]
  a 2-acylglycerol + ATP = a 2-acyl-sn-glycerol 3-phosphate + ADP + H(+) [RHEA:39847]
  an N-acylsphing-4-enine + ATP = an N-acylsphing-4-enine 1-phosphate + ADP + H(+) [RHEA:17929]
  a monoacylglycerol + ATP = a monoacyl-sn-glycero-3-phosphate + ADP + H(+) [RHEA:19293]
  1-hexadecanoyl-sn-glycerol + ATP = 1-hexadecanoyl-sn-glycero-3-phosphate + ADP + H(+) [RHEA:43308]
  N-(hexanoyl)sphing-4-enine + ATP = N-hexanoylsphing-4-enine 1-phosphate + ADP + H(+) [RHEA:43312]
  2-(5Z,8Z,11Z,14Z-eicosatetraenoyl)-glycerol + ATP = 2-(5Z,8Z,11Z,14Z-eicosatetraenoyl)-sn-glycero-3-phosphate + ADP + H(+) [RHEA:43316]
Member: diacylglycerol kinase (ATP) (EC 2.7.1.107). Genes: DGKG (A0A8B6ZER3)
  1,2-di-(9Z-octadecenoyl)-sn-glycerol + ATP = 1,2-di-(9Z-octadecenoyl)-sn-glycero-3-phosphate + ADP + H(+) [RHEA:40327]
  a 1,2-diacyl-sn-glycerol + ATP = a 1,2-diacyl-sn-glycero-3-phosphate + ADP + H(+) [RHEA:10272]
  1-octadecanoyl-2-(5Z,8Z,11Z,14Z-eicosatetraenoyl)-sn-glycerol + ATP = 1-octadecanoyl-2-(5Z,8Z,11Z,14Z-eicosatetraenoyl)-sn-glycero-3-phosphate + ADP + H(+) [RHEA:40323]
  1,2-didecanoyl-sn-glycerol + ATP = 1,2-didecanoyl-sn-glycero-3-phosphate + ADP + H(+) [RHEA:43428]
  1-octadecanoyl-2-(9Z,12Z)-octadecadienoyl-sn-glycerol + ATP = 1-octadecanoyl-2-(9Z,12Z-octadecadienoyl)-sn-glycero-3-phosphate + ADP + H(+) [RHEA:40339]
Member: diacylglycerol kinase (ATP) (EC 2.7.1.107); alkylglycerol kinase (EC 2.7.1.93). Genes: DGKQ (A0A8B7B2J9)
  1,2-di-(9Z-octadecenoyl)-sn-glycerol + ATP = 1,2-di-(9Z-octadecenoyl)-sn-glycero-3-phosphate + ADP + H(+) [RHEA:40327]
  a 1,2-diacyl-sn-glycerol + ATP = a 1,2-diacyl-sn-glycero-3-phosphate + ADP + H(+) [RHEA:10272]
  1-octadecanoyl-2-(5Z,8Z,11Z,14Z-eicosatetraenoyl)-sn-glycerol + ATP = 1-octadecanoyl-2-(5Z,8Z,11Z,14Z-eicosatetraenoyl)-sn-glycero-3-phosphate + ADP + H(+) [RHEA:40323]
  1-O-alkyl-2-acyl-sn-glycerol + ATP = 1-O-alkyl-2-acyl-sn-glycero-3-phosphate + ADP + H(+) [RHEA:44072]
  1-O-hexadecyl-2-acetyl-sn-glycerol + ATP = 1-O-hexadecyl-2-acetyl-sn-glycero-3-phosphate + ADP + H(+) [RHEA:41676]
  a 1-O-alkyl-sn-glycerol + ATP = a 1-O-alkyl-sn-glycero-3-phosphate + ADP + H(+) [RHEA:16937]
  1-O-hexadecyl-sn-glycerol + ATP = 1-O-hexadecyl-sn-glycero-3-phosphate + ADP + H(+) [RHEA:41672]
